Regulon: Thhalv10014022m.g targets
Species: Eutrema salsugineum
Database: PlantRegMap
Method: promoter scan with the factor's binding motif, no further support

Genes with the motif in their promoter (1147):
Thhalv10005112m.g, Thhalv10028842m.g, Thhalv10022726m.g, Thhalv10026874m.g, Thhalv10021309m.g, Thhalv10013576m.g, Thhalv10007542m.g, Thhalv10001110m.g, Thhalv10007004m.g, Thhalv10009952m.g, Thhalv10002887m.g, Thhalv10000085m.g, Thhalv10004591m.g, Thhalv10002333m.g, Thhalv10020821m.g, Thhalv10019186m.g, Thhalv10021555m.g, Thhalv10015230m.g, Thhalv10026882m.g, Thhalv10000280m.g, Thhalv10015767m.g, Thhalv10017837m.g, Thhalv10003290m.g, Thhalv10013823m.g, Thhalv10024325m.g,
Thhalv10002379m.g, Thhalv10011192m.g, Thhalv10023976m.g, Thhalv10023628m.g, Thhalv10023122m.g, Thhalv10002742m.g, Thhalv10009992m.g, Thhalv10012678m.g, Thhalv10023629m.g, Thhalv10018564m.g, Thhalv10000440m.g, Thhalv10021064m.g, Thhalv10018104m.g, Thhalv10007602m.g, Thhalv10013047m.g, Thhalv10019703m.g, Thhalv10027211m.g, Thhalv10029253m.g, Thhalv10002285m.g, Thhalv10013855m.g, Thhalv10018881m.g, Thhalv10006311m.g, Thhalv10009354m.g, Thhalv10011335m.g, Thhalv10029248m.g,
Thhalv10025479m.g, Thhalv10019443m.g, Thhalv10005317m.g, Thhalv10008201m.g, Thhalv10029211m.g, Thhalv10026858m.g, Thhalv10014276m.g, Thhalv10002948m.g, Thhalv10003983m.g, Thhalv10024564m.g, Thhalv10018216m.g, Thhalv10018454m.g, Thhalv10025601m.g, Thhalv10000283m.g, Thhalv10015647m.g, Thhalv10014379m.g, Thhalv10024857m.g, Thhalv10017916m.g, Thhalv10000726m.g, Thhalv10005979m.g, Thhalv10003900m.g, Thhalv10010727m.g, Thhalv10028626m.g, Thhalv10028711m.g, Thhalv10003028m.g,
Thhalv10014336m.g, Thhalv10005125m.g, Thhalv10013211m.g, Thhalv10014581m.g, Thhalv10003495m.g, Thhalv10028868m.g, Thhalv10017726m.g, Thhalv10029518m.g, Thhalv10015567m.g, Thhalv10020094m.g, Thhalv10021642m.g, Thhalv10011754m.g, Thhalv10015518m.g, Thhalv10026261m.g, Thhalv10013420m.g, Thhalv10025961m.g, Thhalv10024803m.g, Thhalv10010679m.g, Thhalv10012395m.g, Thhalv10004209m.g, Thhalv10004874m.g, Thhalv10024229m.g, Thhalv10019632m.g, Thhalv10009515m.g, Thhalv10012856m.g,
Thhalv10011490m.g, Thhalv10020825m.g, Thhalv10000361m.g, Thhalv10029015m.g, Thhalv10015243m.g, Thhalv10000828m.g, Thhalv10013922m.g, Thhalv10000776m.g, Thhalv10017841m.g, Thhalv10022661m.g, Thhalv10012237m.g, Thhalv10007648m.g, Thhalv10025473m.g, Thhalv10006291m.g, Thhalv10016782m.g, Thhalv10012403m.g, Thhalv10024614m.g, Thhalv10002256m.g, Thhalv10013490m.g, Thhalv10015797m.g, Thhalv10025090m.g, Thhalv10023760m.g, Thhalv10016036m.g, Thhalv10009943m.g, Thhalv10019861m.g,
Thhalv10022362m.g, Thhalv10003836m.g, Thhalv10019877m.g, Thhalv10004733m.g, Thhalv10001848m.g, Thhalv10021500m.g, Thhalv10024610m.g, Thhalv10010476m.g, Thhalv10014956m.g, Thhalv10024898m.g, Thhalv10018969m.g, Thhalv10009969m.g, Thhalv10023699m.g, Thhalv10003035m.g, Thhalv10011752m.g, Thhalv10029473m.g, Thhalv10020676m.g, Thhalv10027583m.g, Thhalv10023989m.g, Thhalv10019468m.g, Thhalv10015882m.g, Thhalv10002153m.g, Thhalv10000260m.g, Thhalv10000230m.g, Thhalv10009915m.g,
Thhalv10027753m.g, Thhalv10008838m.g, Thhalv10001174m.g, Thhalv10021966m.g, Thhalv10021118m.g, Thhalv10002902m.g, Thhalv10006899m.g, Thhalv10020562m.g, Thhalv10022117m.g, Thhalv10023590m.g, Thhalv10005569m.g, Thhalv10017113m.g, Thhalv10011513m.g, Thhalv10011404m.g, Thhalv10002972m.g, Thhalv10013482m.g, Thhalv10018628m.g, Thhalv10017205m.g, Thhalv10008150m.g, Thhalv10018093m.g, Thhalv10022717m.g, Thhalv10021125m.g, Thhalv10004854m.g, Thhalv10024869m.g, Thhalv10022075m.g,
Thhalv10011277m.g, Thhalv10002018m.g, Thhalv10006439m.g, Thhalv10008546m.g, Thhalv10028706m.g, Thhalv10007792m.g, Thhalv10012625m.g, Thhalv10013438m.g, Thhalv10023654m.g, Thhalv10013920m.g, Thhalv10009781m.g, Thhalv10006200m.g, Thhalv10018652m.g, Thhalv10018532m.g, Thhalv10015025m.g, Thhalv10001044m.g, Thhalv10014248m.g, Thhalv10028820m.g, Thhalv10010616m.g, Thhalv10012159m.g, Thhalv10012269m.g, Thhalv10000680m.g, Thhalv10015638m.g, Thhalv10000112m.g, Thhalv10022716m.g,
Thhalv10023606m.g, Thhalv10011580m.g, Thhalv10025254m.g, Thhalv10000139m.g, Thhalv10019718m.g, Thhalv10023944m.g, Thhalv10011267m.g, Thhalv10015323m.g, Thhalv10008997m.g, Thhalv10022308m.g, Thhalv10024481m.g, Thhalv10010315m.g, Thhalv10005307m.g, Thhalv10023159m.g, Thhalv10016034m.g, Thhalv10021050m.g, Thhalv10000558m.g, Thhalv10005035m.g, Thhalv10027640m.g, Thhalv10022011m.g, Thhalv10015721m.g, Thhalv10014154m.g, Thhalv10023261m.g, Thhalv10004025m.g, Thhalv10007956m.g,
Thhalv10000793m.g, Thhalv10007194m.g, Thhalv10020736m.g, Thhalv10001802m.g, Thhalv10022181m.g, Thhalv10007728m.g, Thhalv10010148m.g, Thhalv10012492m.g, Thhalv10006906m.g, Thhalv10010966m.g, Thhalv10017019m.g, Thhalv10006633m.g, Thhalv10004044m.g, Thhalv10019325m.g, Thhalv10027339m.g, Thhalv10024426m.g, Thhalv10002203m.g, Thhalv10023497m.g, Thhalv10028085m.g, Thhalv10011812m.g, Thhalv10000557m.g, Thhalv10009769m.g, Thhalv10029356m.g, Thhalv10000627m.g, Thhalv10024434m.g,
Thhalv10016472m.g, Thhalv10016478m.g, Thhalv10024715m.g, Thhalv10022151m.g, Thhalv10017547m.g, Thhalv10002792m.g, Thhalv10021852m.g, Thhalv10003877m.g, Thhalv10006492m.g, Thhalv10003309m.g, Thhalv10010640m.g, Thhalv10024475m.g, Thhalv10010005m.g, Thhalv10015680m.g, Thhalv10016464m.g, Thhalv10007293m.g, Thhalv10023949m.g, Thhalv10027274m.g, Thhalv10028089m.g, Thhalv10020379m.g, Thhalv10014095m.g, Thhalv10008335m.g, Thhalv10010024m.g, Thhalv10000816m.g, Thhalv10013240m.g,
Thhalv10028553m.g, Thhalv10000570m.g, Thhalv10020725m.g, Thhalv10007020m.g, Thhalv10015367m.g, Thhalv10025060m.g, Thhalv10016525m.g, Thhalv10026573m.g, Thhalv10012507m.g, Thhalv10028504m.g, Thhalv10011762m.g, Thhalv10002193m.g, Thhalv10026972m.g, Thhalv10004303m.g, Thhalv10006630m.g, Thhalv10023995m.g, Thhalv10000146m.g, Thhalv10009025m.g, Thhalv10018059m.g, Thhalv10021129m.g, Thhalv10023538m.g, Thhalv10012491m.g, Thhalv10015600m.g, Thhalv10017206m.g, Thhalv10013367m.g,
Thhalv10007819m.g, Thhalv10017553m.g, Thhalv10003065m.g, Thhalv10026651m.g, Thhalv10025406m.g, Thhalv10022158m.g, Thhalv10019302m.g, Thhalv10023917m.g, Thhalv10005088m.g, Thhalv10017725m.g, Thhalv10012378m.g, Thhalv10011714m.g, Thhalv10023251m.g, Thhalv10027046m.g, Thhalv10023349m.g, Thhalv10013819m.g, Thhalv10022812m.g, Thhalv10014319m.g, Thhalv10005635m.g, Thhalv10017045m.g, Thhalv10021274m.g, Thhalv10013809m.g, Thhalv10026586m.g, Thhalv10013050m.g, Thhalv10029273m.g,
Thhalv10025712m.g, Thhalv10003356m.g, Thhalv10011651m.g, Thhalv10015005m.g, Thhalv10004545m.g, Thhalv10015473m.g, Thhalv10017440m.g, Thhalv10019682m.g, Thhalv10007401m.g, Thhalv10020240m.g, Thhalv10022150m.g, Thhalv10013664m.g, Thhalv10026999m.g, Thhalv10008443m.g, Thhalv10021266m.g, Thhalv10025778m.g, Thhalv10022101m.g, Thhalv10017661m.g, Thhalv10026668m.g, Thhalv10025662m.g, Thhalv10027213m.g, Thhalv10009980m.g, Thhalv10012218m.g, Thhalv10023968m.g, Thhalv10001616m.g,
Thhalv10000186m.g, Thhalv10028393m.g, Thhalv10024553m.g, Thhalv10002819m.g, Thhalv10001795m.g, Thhalv10024011m.g, Thhalv10025247m.g, Thhalv10012339m.g, Thhalv10017468m.g, Thhalv10026503m.g, Thhalv10027687m.g, Thhalv10006636m.g, Thhalv10001838m.g, Thhalv10027092m.g, Thhalv10015443m.g, Thhalv10015849m.g, Thhalv10005616m.g, Thhalv10015955m.g, Thhalv10024193m.g, Thhalv10018478m.g, Thhalv10020852m.g, Thhalv10016819m.g, Thhalv10005710m.g, Thhalv10008580m.g, Thhalv10009730m.g,
Thhalv10013686m.g, Thhalv10011634m.g, Thhalv10000748m.g, Thhalv10004729m.g, Thhalv10029328m.g, Thhalv10027193m.g, Thhalv10028061m.g, Thhalv10020478m.g, Thhalv10015599m.g, Thhalv10026093m.g, Thhalv10002665m.g, Thhalv10018796m.g, Thhalv10026602m.g, Thhalv10011364m.g, Thhalv10003667m.g, Thhalv10000330m.g, Thhalv10011307m.g, Thhalv10008398m.g, Thhalv10012929m.g, Thhalv10027375m.g, Thhalv10010194m.g, Thhalv10017689m.g, Thhalv10021953m.g, Thhalv10028206m.g, Thhalv10028032m.g,
Thhalv10029282m.g, Thhalv10007283m.g, Thhalv10004564m.g, Thhalv10025776m.g, Thhalv10026675m.g, Thhalv10001842m.g, Thhalv10008785m.g, Thhalv10009277m.g, Thhalv10018745m.g, Thhalv10020647m.g, Thhalv10015336m.g, Thhalv10010916m.g, Thhalv10011343m.g, Thhalv10017737m.g, Thhalv10010984m.g, Thhalv10003519m.g, Thhalv10022137m.g, Thhalv10000790m.g, Thhalv10029259m.g, Thhalv10022842m.g, Thhalv10027007m.g, Thhalv10024559m.g, Thhalv10001040m.g, Thhalv10000568m.g, Thhalv10004078m.g,
Thhalv10001155m.g, Thhalv10004705m.g, Thhalv10021838m.g, Thhalv10014851m.g, Thhalv10002749m.g, Thhalv10020287m.g, Thhalv10029035m.g, Thhalv10003360m.g, Thhalv10027115m.g, Thhalv10012124m.g, Thhalv10000083m.g, Thhalv10007949m.g, Thhalv10008536m.g, Thhalv10011156m.g, Thhalv10022878m.g, Thhalv10022813m.g, Thhalv10005014m.g, Thhalv10010397m.g, Thhalv10028347m.g, Thhalv10014321m.g, Thhalv10015409m.g, Thhalv10002173m.g, Thhalv10022606m.g, Thhalv10026305m.g, Thhalv10012621m.g,
Thhalv10011645m.g, Thhalv10026098m.g, Thhalv10005694m.g, Thhalv10000578m.g, Thhalv10009945m.g, Thhalv10009337m.g, Thhalv10001825m.g, Thhalv10020849m.g, Thhalv10001098m.g, Thhalv10022165m.g, Thhalv10007118m.g, Thhalv10016170m.g, Thhalv10026665m.g, Thhalv10014149m.g, Thhalv10016543m.g, Thhalv10019475m.g, Thhalv10017144m.g, Thhalv10018389m.g, Thhalv10015376m.g, Thhalv10007762m.g, Thhalv10014093m.g, Thhalv10022223m.g, Thhalv10002064m.g, Thhalv10020846m.g, Thhalv10026742m.g,
Thhalv10012009m.g, Thhalv10022428m.g, Thhalv10026037m.g, Thhalv10003979m.g, Thhalv10022525m.g, Thhalv10010988m.g, Thhalv10029145m.g, Thhalv10017562m.g, Thhalv10008144m.g, Thhalv10013744m.g, Thhalv10010580m.g, Thhalv10011362m.g, Thhalv10009902m.g, Thhalv10012377m.g, Thhalv10024713m.g, Thhalv10025484m.g, Thhalv10008828m.g, Thhalv10026817m.g, Thhalv10013620m.g, Thhalv10017645m.g, Thhalv10006176m.g, Thhalv10028377m.g, Thhalv10023482m.g, Thhalv10012055m.g, Thhalv10001750m.g,
Thhalv10020134m.g, Thhalv10024880m.g, Thhalv10010818m.g, Thhalv10019272m.g, Thhalv10009440m.g, Thhalv10014262m.g, Thhalv10000075m.g, Thhalv10019628m.g, Thhalv10023833m.g, Thhalv10027555m.g, Thhalv10025657m.g, Thhalv10023416m.g, Thhalv10029219m.g, Thhalv10026892m.g, Thhalv10011966m.g, Thhalv10000673m.g, Thhalv10008268m.g, Thhalv10000057m.g, Thhalv10024102m.g, Thhalv10026798m.g, Thhalv10029281m.g, Thhalv10003913m.g, Thhalv10027383m.g, Thhalv10019462m.g, Thhalv10003071m.g,
Thhalv10008219m.g, Thhalv10025944m.g, Thhalv10020925m.g, Thhalv10029172m.g, Thhalv10023385m.g, Thhalv10011350m.g, Thhalv10020584m.g, Thhalv10002092m.g, Thhalv10018325m.g, Thhalv10027323m.g, Thhalv10024005m.g, Thhalv10020435m.g, Thhalv10022886m.g, Thhalv10003381m.g, Thhalv10012922m.g, Thhalv10000430m.g, Thhalv10028523m.g, Thhalv10016260m.g, Thhalv10006315m.g, Thhalv10024980m.g, Thhalv10015328m.g, Thhalv10005920m.g, Thhalv10020428m.g, Thhalv10010589m.g, Thhalv10028323m.g,
Thhalv10022478m.g, Thhalv10008620m.g, Thhalv10021884m.g, Thhalv10018182m.g, Thhalv10020366m.g, Thhalv10026794m.g, Thhalv10002236m.g, Thhalv10027243m.g, Thhalv10015814m.g, Thhalv10026995m.g, Thhalv10017194m.g, Thhalv10017945m.g, Thhalv10001792m.g, Thhalv10027261m.g, Thhalv10028771m.g, Thhalv10017897m.g, Thhalv10003682m.g, Thhalv10005108m.g, Thhalv10026431m.g, Thhalv10020299m.g, Thhalv10012665m.g, Thhalv10024062m.g, Thhalv10025592m.g, Thhalv10012709m.g, Thhalv10029225m.g,
Thhalv10025096m.g, Thhalv10015138m.g, Thhalv10012239m.g, Thhalv10014471m.g, Thhalv10018193m.g, Thhalv10000523m.g, Thhalv10013309m.g, Thhalv10024312m.g, Thhalv10017203m.g, Thhalv10011262m.g, Thhalv10019322m.g, Thhalv10013226m.g, Thhalv10007548m.g, Thhalv10009435m.g, Thhalv10023758m.g, Thhalv10000413m.g, Thhalv10008923m.g, Thhalv10007775m.g, Thhalv10027050m.g, Thhalv10001745m.g, Thhalv10029136m.g, Thhalv10029396m.g, Thhalv10008038m.g, Thhalv10003403m.g, Thhalv10028168m.g,
Thhalv10027299m.g, Thhalv10014038m.g, Thhalv10029108m.g, Thhalv10022566m.g, Thhalv10002332m.g, Thhalv10029472m.g, Thhalv10022817m.g, Thhalv10021056m.g, Thhalv10009912m.g, Thhalv10010734m.g, Thhalv10008752m.g, Thhalv10005240m.g, Thhalv10010811m.g, Thhalv10003653m.g, Thhalv10004418m.g, Thhalv10005355m.g, Thhalv10014899m.g, Thhalv10026329m.g, Thhalv10019764m.g, Thhalv10002053m.g, Thhalv10013571m.g, Thhalv10022596m.g, Thhalv10026952m.g, Thhalv10018922m.g, Thhalv10026745m.g,
Thhalv10024219m.g, Thhalv10024079m.g, Thhalv10023149m.g, Thhalv10011937m.g, Thhalv10000708m.g, Thhalv10025677m.g, Thhalv10021769m.g, Thhalv10029107m.g, Thhalv10014450m.g, Thhalv10028219m.g, Thhalv10018285m.g, Thhalv10011479m.g, Thhalv10020176m.g, Thhalv10014347m.g, Thhalv10010059m.g, Thhalv10022773m.g, Thhalv10012958m.g, Thhalv10014289m.g, Thhalv10008387m.g, Thhalv10015490m.g, Thhalv10005454m.g, Thhalv10010731m.g, Thhalv10003374m.g, Thhalv10022679m.g, Thhalv10011252m.g,
Thhalv10026976m.g, Thhalv10003431m.g, Thhalv10019098m.g, Thhalv10027247m.g, Thhalv10026059m.g, Thhalv10012635m.g, Thhalv10020076m.g, Thhalv10015762m.g, Thhalv10012150m.g, Thhalv10015802m.g, Thhalv10001262m.g, Thhalv10016952m.g, Thhalv10011366m.g, Thhalv10005170m.g, Thhalv10024069m.g, Thhalv10018116m.g, Thhalv10008381m.g, Thhalv10026577m.g, Thhalv10000374m.g, Thhalv10007287m.g, Thhalv10005026m.g, Thhalv10002954m.g, Thhalv10003204m.g, Thhalv10005136m.g, Thhalv10009968m.g,
Thhalv10026547m.g, Thhalv10008406m.g, Thhalv10020963m.g, Thhalv10026796m.g, Thhalv10001541m.g, Thhalv10009842m.g, Thhalv10012338m.g, Thhalv10007530m.g, Thhalv10029102m.g, Thhalv10026834m.g, Thhalv10013125m.g, Thhalv10020972m.g, Thhalv10013162m.g, Thhalv10022585m.g, Thhalv10006474m.g, Thhalv10027401m.g, Thhalv10015819m.g, Thhalv10016696m.g, Thhalv10000657m.g, Thhalv10027124m.g, Thhalv10011376m.g, Thhalv10009172m.g, Thhalv10015444m.g, Thhalv10020955m.g, Thhalv10006956m.g,
Thhalv10004166m.g, Thhalv10012568m.g, Thhalv10006613m.g, Thhalv10003845m.g, Thhalv10005832m.g, Thhalv10004116m.g, Thhalv10024051m.g, Thhalv10022822m.g, Thhalv10007409m.g, Thhalv10015654m.g, Thhalv10002771m.g, Thhalv10026632m.g, Thhalv10007527m.g, Thhalv10018033m.g, Thhalv10017828m.g, Thhalv10022370m.g, Thhalv10027061m.g, Thhalv10015186m.g, Thhalv10022455m.g, Thhalv10024769m.g, Thhalv10019139m.g, Thhalv10018150m.g, Thhalv10002197m.g, Thhalv10019587m.g, Thhalv10008448m.g,
Thhalv10014455m.g, Thhalv10023141m.g, Thhalv10002828m.g, Thhalv10011740m.g, Thhalv10014438m.g, Thhalv10001228m.g, Thhalv10019537m.g, Thhalv10029189m.g, Thhalv10018947m.g, Thhalv10000786m.g, Thhalv10027624m.g, Thhalv10002293m.g, Thhalv10001003m.g, Thhalv10009947m.g, Thhalv10027651m.g, Thhalv10003357m.g, Thhalv10007546m.g, Thhalv10026686m.g, Thhalv10002461m.g, Thhalv10027188m.g, Thhalv10022625m.g, Thhalv10015396m.g, Thhalv10005697m.g, Thhalv10017114m.g, Thhalv10003186m.g,
Thhalv10017776m.g, Thhalv10008938m.g, Thhalv10000836m.g, Thhalv10027527m.g, Thhalv10014041m.g, Thhalv10021809m.g, Thhalv10023507m.g, Thhalv10019268m.g, Thhalv10000418m.g, Thhalv10006801m.g, Thhalv10006422m.g, Thhalv10004002m.g, Thhalv10029111m.g, Thhalv10007550m.g, Thhalv10002599m.g, Thhalv10022396m.g, Thhalv10001917m.g, Thhalv10013076m.g, Thhalv10024589m.g, Thhalv10017677m.g, Thhalv10029338m.g, Thhalv10027786m.g, Thhalv10007712m.g, Thhalv10027315m.g, Thhalv10023076m.g,
Thhalv10028338m.g, Thhalv10023140m.g, Thhalv10008627m.g, Thhalv10002537m.g, Thhalv10029515m.g, Thhalv10022314m.g, Thhalv10000053m.g, Thhalv10006826m.g, Thhalv10006276m.g, Thhalv10019150m.g, Thhalv10010820m.g, Thhalv10008595m.g, Thhalv10020929m.g, Thhalv10020359m.g, Thhalv10029064m.g, Thhalv10012619m.g, Thhalv10026557m.g, Thhalv10010890m.g, Thhalv10021377m.g, Thhalv10015565m.g, Thhalv10015877m.g, Thhalv10006107m.g, Thhalv10016975m.g, Thhalv10024099m.g, Thhalv10002677m.g,
Thhalv10016102m.g, Thhalv10010930m.g, Thhalv10000678m.g, Thhalv10003747m.g, Thhalv10008356m.g, Thhalv10007924m.g, Thhalv10023139m.g, Thhalv10027579m.g, Thhalv10009723m.g, Thhalv10026175m.g, Thhalv10019327m.g, Thhalv10001970m.g, Thhalv10003807m.g, Thhalv10029223m.g, Thhalv10027569m.g, Thhalv10028898m.g, Thhalv10022999m.g, Thhalv10028301m.g, Thhalv10005991m.g, Thhalv10023978m.g, Thhalv10024657m.g, Thhalv10017362m.g, Thhalv10006479m.g, Thhalv10017896m.g, Thhalv10022630m.g,
Thhalv10006694m.g, Thhalv10003732m.g, Thhalv10026923m.g, Thhalv10028436m.g, Thhalv10011432m.g, Thhalv10005348m.g, Thhalv10029438m.g, Thhalv10004160m.g, Thhalv10006206m.g, Thhalv10000670m.g, Thhalv10022443m.g, Thhalv10003087m.g, Thhalv10002095m.g, Thhalv10029488m.g, Thhalv10020429m.g, Thhalv10022175m.g, Thhalv10008830m.g, Thhalv10003166m.g, Thhalv10009035m.g, Thhalv10010245m.g, Thhalv10018349m.g, Thhalv10006088m.g, Thhalv10007955m.g, Thhalv10021174m.g, Thhalv10006472m.g,
Thhalv10021970m.g, Thhalv10013695m.g, Thhalv10025112m.g, Thhalv10018709m.g, Thhalv10000202m.g, Thhalv10014061m.g, Thhalv10009416m.g, Thhalv10015031m.g, Thhalv10013357m.g, Thhalv10003072m.g, Thhalv10007501m.g, Thhalv10010760m.g, Thhalv10002009m.g, Thhalv10017523m.g, Thhalv10021623m.g, Thhalv10011028m.g, Thhalv10024572m.g, Thhalv10019430m.g, Thhalv10006599m.g, Thhalv10022744m.g, Thhalv10003517m.g, Thhalv10017148m.g, Thhalv10009475m.g, Thhalv10010099m.g, Thhalv10023084m.g,
Thhalv10011010m.g, Thhalv10002766m.g, Thhalv10017367m.g, Thhalv10003552m.g, Thhalv10018366m.g, Thhalv10005842m.g, Thhalv10014778m.g, Thhalv10003389m.g, Thhalv10024754m.g, Thhalv10006802m.g, Thhalv10012400m.g, Thhalv10023726m.g, Thhalv10017165m.g, Thhalv10000483m.g, Thhalv10011453m.g, Thhalv10018501m.g, Thhalv10020541m.g, Thhalv10012868m.g, Thhalv10019334m.g, Thhalv10015630m.g, Thhalv10002852m.g, Thhalv10012241m.g, Thhalv10006319m.g, Thhalv10015261m.g, Thhalv10005549m.g,
Thhalv10021595m.g, Thhalv10010952m.g, Thhalv10000257m.g, Thhalv10010221m.g, Thhalv10003670m.g, Thhalv10018369m.g, Thhalv10015533m.g, Thhalv10008245m.g, Thhalv10027358m.g, Thhalv10017950m.g, Thhalv10001108m.g, Thhalv10027031m.g, Thhalv10006149m.g, Thhalv10011721m.g, Thhalv10026257m.g, Thhalv10020198m.g, Thhalv10015792m.g, Thhalv10010670m.g, Thhalv10016160m.g, Thhalv10020167m.g, Thhalv10016463m.g, Thhalv10014315m.g, Thhalv10007138m.g, Thhalv10013161m.g, Thhalv10025717m.g,
Thhalv10001790m.g, Thhalv10005781m.g, Thhalv10029349m.g, Thhalv10002155m.g, Thhalv10002491m.g, Thhalv10014201m.g, Thhalv10001667m.g, Thhalv10012050m.g, Thhalv10013441m.g, Thhalv10007516m.g, Thhalv10020831m.g, Thhalv10015286m.g, Thhalv10007356m.g, Thhalv10022174m.g, Thhalv10015722m.g, Thhalv10003428m.g, Thhalv10011944m.g, Thhalv10005999m.g, Thhalv10005252m.g, Thhalv10002892m.g, Thhalv10002232m.g, Thhalv10002075m.g, Thhalv10002718m.g, Thhalv10021610m.g, Thhalv10025415m.g,
Thhalv10019917m.g, Thhalv10025849m.g, Thhalv10009580m.g, Thhalv10016366m.g, Thhalv10005031m.g, Thhalv10015529m.g, Thhalv10024763m.g, Thhalv10016181m.g, Thhalv10014018m.g, Thhalv10024416m.g, Thhalv10000534m.g, Thhalv10018192m.g, Thhalv10002126m.g, Thhalv10007261m.g, Thhalv10026728m.g, Thhalv10015967m.g, Thhalv10025580m.g, Thhalv10027076m.g, Thhalv10025678m.g, Thhalv10018050m.g, Thhalv10005140m.g, Thhalv10027829m.g, Thhalv10023701m.g, Thhalv10002233m.g, Thhalv10019520m.g,
Thhalv10022098m.g, Thhalv10015461m.g, Thhalv10004431m.g, Thhalv10018583m.g, Thhalv10000074m.g, Thhalv10010492m.g, Thhalv10009747m.g, Thhalv10009897m.g, Thhalv10012053m.g, Thhalv10012771m.g, Thhalv10021457m.g, Thhalv10007445m.g, Thhalv10015333m.g, Thhalv10001992m.g, Thhalv10012303m.g, Thhalv10010268m.g, Thhalv10012209m.g, Thhalv10003331m.g, Thhalv10018171m.g, Thhalv10015189m.g, Thhalv10008700m.g, Thhalv10007545m.g, Thhalv10000090m.g, Thhalv10000559m.g, Thhalv10002827m.g,
Thhalv10013514m.g, Thhalv10027442m.g, Thhalv10015456m.g, Thhalv10018617m.g, Thhalv10005810m.g, Thhalv10015712m.g, Thhalv10029458m.g, Thhalv10020114m.g, Thhalv10029132m.g, Thhalv10025871m.g, Thhalv10021724m.g, Thhalv10007969m.g, Thhalv10004502m.g, Thhalv10011143m.g, Thhalv10023018m.g, Thhalv10015825m.g, Thhalv10012140m.g, Thhalv10013314m.g, Thhalv10018361m.g, Thhalv10028042m.g, Thhalv10012048m.g, Thhalv10002659m.g, Thhalv10027793m.g, Thhalv10004596m.g, Thhalv10013155m.g,
Thhalv10019473m.g, Thhalv10021421m.g, Thhalv10010264m.g, Thhalv10009596m.g, Thhalv10019566m.g, Thhalv10015731m.g, Thhalv10026072m.g, Thhalv10019859m.g, Thhalv10013871m.g, Thhalv10008312m.g, Thhalv10011597m.g, Thhalv10014794m.g, Thhalv10013413m.g, Thhalv10027326m.g, Thhalv10013183m.g, Thhalv10018336m.g, Thhalv10027406m.g, Thhalv10014155m.g, Thhalv10022103m.g, Thhalv10007427m.g, Thhalv10015413m.g, Thhalv10020048m.g, Thhalv10021122m.g, Thhalv10002833m.g, Thhalv10008129m.g,
Thhalv10000920m.g, Thhalv10021481m.g, Thhalv10021598m.g, Thhalv10006944m.g, Thhalv10029424m.g, Thhalv10018057m.g, Thhalv10025736m.g, Thhalv10022618m.g, Thhalv10004308m.g, Thhalv10011138m.g, Thhalv10011291m.g, Thhalv10010312m.g, Thhalv10012069m.g, Thhalv10024081m.g, Thhalv10015497m.g, Thhalv10021425m.g, Thhalv10009143m.g, Thhalv10004936m.g, Thhalv10017741m.g, Thhalv10019590m.g, Thhalv10021451m.g, Thhalv10024184m.g, Thhalv10013022m.g, Thhalv10016678m.g, Thhalv10001946m.g,
Thhalv10019815m.g, Thhalv10010075m.g, Thhalv10022523m.g, Thhalv10007732m.g, Thhalv10009456m.g, Thhalv10012298m.g, Thhalv10029197m.g, Thhalv10023558m.g, Thhalv10018202m.g, Thhalv10019994m.g, Thhalv10011251m.g, Thhalv10022914m.g, Thhalv10023900m.g, Thhalv10002690m.g, Thhalv10027414m.g, Thhalv10006588m.g, Thhalv10015085m.g, Thhalv10008721m.g, Thhalv10016067m.g, Thhalv10024427m.g, Thhalv10011948m.g, Thhalv10018010m.g, Thhalv10015690m.g, Thhalv10003323m.g, Thhalv10013599m.g,
Thhalv10026829m.g, Thhalv10024605m.g, Thhalv10016481m.g, Thhalv10011982m.g, Thhalv10008078m.g, Thhalv10000293m.g, Thhalv10023199m.g, Thhalv10019495m.g, Thhalv10003487m.g, Thhalv10010914m.g, Thhalv10005293m.g, Thhalv10028007m.g, Thhalv10017598m.g, Thhalv10007278m.g, Thhalv10027384m.g, Thhalv10028024m.g, Thhalv10006159m.g, Thhalv10022163m.g, Thhalv10010198m.g, Thhalv10002826m.g, Thhalv10002020m.g, Thhalv10026511m.g, Thhalv10001207m.g, Thhalv10026609m.g, Thhalv10015503m.g,
Thhalv10005102m.g, Thhalv10023250m.g, Thhalv10018586m.g, Thhalv10022826m.g, Thhalv10017249m.g, Thhalv10021788m.g, Thhalv10006650m.g, Thhalv10006278m.g, Thhalv10010924m.g, Thhalv10009924m.g, Thhalv10012229m.g, Thhalv10009070m.g, Thhalv10013903m.g, Thhalv10021841m.g, Thhalv10018986m.g, Thhalv10021206m.g, Thhalv10026900m.g, Thhalv10007899m.g, Thhalv10005362m.g, Thhalv10007025m.g, Thhalv10018456m.g, Thhalv10014430m.g
